Phototransduction - fly - Calliphora vicina (urban bluebottle blowfly)
KEGG pathway cvj04745
Organism: Calliphora vicina (urban bluebottle blowfly) (Eukaryotes > Animals > Insects > Diptera)
Derived from the reference map by orthology, which does not show that the pathway is active here.
Only part of this genome's gene assignments is listed here.
Class: Organismal Systems > Sensory system

Phototransduction is the process that converts the signal of light (photons) into a change of membrane potential in photoreceptor cells. Drosophila visual signaling is initiated with the activation of rhodopsin by light. Rhodopsin is composed of a protein, opsin, covalently linked to a chromophore, 3-hydroxy-11-cis-retinal. Upon absorption of a light photon the chromophore is isomerized from the 11-cis to the all-trans configuration which induces a structural change that activates the opsin. This photoconversion activates heterotrimeric Gq protein via GTP-GDP exchange, releasing the G(alpha)q subunit. G(alpha)q activates PLC, generating InsP3 and DAG from PIP2. DAG may further release polyunsaturated fatty acids (PUFAs) via action of DAG lipase. This reaction leads to the opening of cation-selective channels (trp and trpl genes) and causes the depolarization of the photoreceptor cells. The transduction proteins rhodopsin, G(alpha)q, PLC, PKC, TRP, and TRPL are coordinated by a polymer of INAD scaffold proteins.

Interactions and regulation (reference wiring, genes placed by orthology):
  Key: -> activation, -| inhibition, => induced expression, =| repressed expression, --- binding, -+- dissociation, ..> indirect effect, -/- lost interaction, ... state change.
  Trpgamma/trp --- inaD
  inaD --- Eip63F-1/Cam
  Eip63F-1/Cam --- ninaC
  ninaC --- Act5C group (Act5C, Act57B, Act88F, Act87E, 135958924 [ACTB_G1])
  Plc21C/norpA --- inaD
  Arachidonate -> Trpgamma/trp
  Gprk1 -| ninaE (phosphorylation)
  ninaE -> Ggamma30A
  Ggamma30A -> Plc21C/norpA
  Plc21C/norpA -> Diacylglycerol; D-myo-Inositol 1,4,5-trisphosphate
  D-myo-Inositol 1,4,5-trisphosphate -> Itpr
  Calcium cation --- Eip63F-1/Cam
  Calcium cation ..> Trpgamma/trp
  rdgC -> ninaE (dephosphorylation)
  ninaE --- (3R)-11-cis-3-Hydroxyretinal/(3S)-11-cis-3-Hydroxyretinal
  Gprk1 -| ninaE
  ninaE --- (3R)-all-trans-3-Hydroxyretinal/(3S)-all-trans-3-Hydroxyretinal

Genes:
  Gprk1 (135959626): beta-adrenergic-receptor kinase [K00910; EC 2.7.11.15]
  Eip63F-1 (135955932): calmodulin [K02183]
  Cam (135959642): calmodulin [K02183]
  CaMKII (135958999): calcium/calmodulin-dependent protein kinase (CaM kinase) II [K04515; EC 2.7.11.17]
  Ggamma30A (135951137): guanine nucleotide-binding protein G(I)/G(S)/G(O) subunit gamma-13 [K04547]
  Itpr (135949544): inositol 1,4,5-triphosphate receptor type 1 [K04958]
  Trpgamma (135951572): transient receptor potential cation channel subfamily C member 4 [K04967]
  trp (135957972): transient receptor potential cation channel subfamily C member 4 [K04967]
  135958924: actin beta/gamma 1 [K05692]
  Act5C (135959027): actin beta/gamma 1 [K05692]
  Act57B (135959795): actin beta/gamma 1 [K05692]
  Act88F (135962005): actin beta/gamma 1 [K05692]
  Act87E (135964225): actin beta/gamma 1 [K05692]
  Plc21C (135949885): phosphatidylinositol phospholipase C, beta [K05858; EC 3.1.4.11]
  norpA (135957527): phosphatidylinositol phospholipase C, beta [K05858; EC 3.1.4.11]
  ninaC (135950177): myosin III [K08834; EC 2.7.11.1]
  ninaE (135949463): opsin Rh1 [K13802]
  inaD (135961526): inactivation no afterpotential D protein [K13804]
  inaE (135956878): sn1-specific diacylglycerol lipase [K13806; EC 3.1.1.116]
  rdgC (135954080): serine/threonine-protein phosphatase with EF-hands [K13807; EC 3.1.3.16]
